L-asparagine biosynthesis in Accipiter nisus

Class: Amino-acid biosynthesis. Proteins placed by automatic annotation (unreviewed entries).

Sub-pathway: L-asparagine from L-aspartate (L-Gln route)
Step 1 of 1: asparagine synthase (glutamine-hydrolyzing) (EC 6.3.5.4). Genes: ENSANIG00000009790.1 (A0A8B9MXS9)
  L-aspartate + L-glutamine + ATP + H2O = L-asparagine + L-glutamate + AMP + diphosphate + H(+) [RHEA:12228]
